Organism: Caloramator fervidus. Proteins placed by automatic annotation (unreviewed entries).

Member: thymidylate synthase (FAD) (EC 2.1.1.148). Genes: thyX (SAMN05660865_01414, A0A1H5WB11)
  dUMP + (6R)-5,10-methylene-5,6,7,8-tetrahydrofolate + NADPH + H(+) = dTMP + (6S)-5,6,7,8-tetrahydrofolate + NADP(+) [RHEA:29043]

Pathway: dTTP biosynthesis (pyrimidine metabolism) in Caloramator fervidus.
